erythritol biosynthesis II in Minicystis rosea
Subsystem of Minicystis-rosea (paromita98/RECONSTRUCTION-OF-GENOME-SCALE-METABOLIC-MODEL), a genome-scale metabolic model of Minicystis rosea. It holds 4 reactions and 5 genes.

- NADP + Ethanol ⇌ H+ + NADPH + Acetaldehyde in the cytosol. Ethanol:NADP+ oxidoreductase (EC 1.1.1.2), encoded by NZ_CP016211_1_14746167_14745130 or NZ_CP016211_1_1735056_1736078 or NZ_CP016211_1_7099218_7100222 or NZ_CP016211_1_7223406_7222429. KEGG R00746; MetaNetX MNXR95726.
- NADP + Glycerol ⇌ H+ + NADPH + D-Glyceraldehyde in the cytosol. Glycerol:NADP+ oxidoreductase (EC 1.1.1.2), encoded by NZ_CP016211_1_14617709_14618524 or NZ_CP016211_1_14746167_14745130 or NZ_CP016211_1_1735056_1736078 or NZ_CP016211_1_7099218_7100222 or NZ_CP016211_1_7223406_7222429. KEGG R01041; MetaNetX MNXR95711.
- NADP + Tryptophol ⇌ H+ + NADPH + Indoleacetaldehyde in the cytosol. indole-3-ethanol:NADP+ oxidoreductase (EC 1.1.1.2), encoded by NZ_CP016211_1_14746167_14745130 or NZ_CP016211_1_1735056_1736078 or NZ_CP016211_1_7099218_7100222 or NZ_CP016211_1_7223406_7222429. KEGG R02680; MetaNetX MNXR107662.
- NADP + 6-Hydroxyhexanoate ⇌ H+ + NADPH + 6-Oxohexanoate in the cytosol. 6-Hydroxyhexanoate:NADP+ oxidoreductase (EC 1.1.1.2), encoded by NZ_CP016211_1_14746167_14745130 or NZ_CP016211_1_1735056_1736078 or NZ_CP016211_1_7099218_7100222 or NZ_CP016211_1_7223406_7222429. KEGG R05231; MetaNetX MNXR109407.

Genes: NZ_CP016211_1_14746167_14745130, NZ_CP016211_1_1735056_1736078, NZ_CP016211_1_7099218_7100222, NZ_CP016211_1_7223406_7222429, NZ_CP016211_1_14617709_14618524